Regulon: FANhyb_rscf00000531.1.g00002.1 targets (part 3 of 3)
Species: Fragaria x ananassa
Database: PlantRegMap
Method: promoter scan with the factor's binding motif, no further support

Genes with the motif in their promoter, continued:
FANhyb_icon17001342_o.1.g00001.1, FANhyb_rscf00000015.1.g00017.1, FANhyb_icon00025866_a.1.g00001.1, FANhyb_icon00010038_a.1.g00001.1, FANhyb_icon17259548_o.1.g00001.1, FANhyb_icon00034913_a.1.g00001.1, FANhyb_icon00018781_a.1.g00001.1, FANhyb_rscf00000021.1.g00023.1, FANhyb_rscf00001222.1.g00001.1, FANhyb_icon00006898_a.1.g00002.1, FANhyb_icon00000515_a.1.g00001.1, FANhyb_icon00059454_a.1.g00001.1, FANhyb_rscf00001426.1.g00004.1, FANhyb_rscf00005732.1.g00001.1, FANhyb_icon19458021_s.1.g00001.1, FANhyb_icon14265197_r.1.g00001.1, FANhyb_rscf00005944.1.g00001.1, FANhyb_rscf00000648.1.g00002.1, FANhyb_rscf00005023.1.g00001.1, FANhyb_rscf00000038.1.g00027.1, FANhyb_icon00005101_a.1.g00002.1, FANhyb_rscf00001125.1.g00001.1, FANhyb_icon16283687_o.1.g00001.1, FANhyb_rscf00002552.1.g00003.1, FANhyb_icon00022497_a.1.g00001.1,
FANhyb_rscf00000559.1.g00003.1, FANhyb_icon00013041_a.1.g00001.1, FANhyb_rscf00000707.1.g00002.1, FANhyb_icon15174187_o.1.g00001.1, FANhyb_icon16775075_o.1.g00001.1, FANhyb_icon00045577_a.1.g00001.1, FANhyb_icon19649925_s.1.g00001.1, FANhyb_rscf00003060.1.g00001.1, FANhyb_icon00018538_a.1.g00001.1, FANhyb_rscf00001583.1.g00004.1, FANhyb_icon00007862_a.1.g00001.1, FANhyb_icon15344337_o.1.g00001.1, FANhyb_icon17676477_s.1.g00001.1, FANhyb_icon00010062_a.1.g00001.1, FANhyb_rscf00000052.1.g00024.1, FANhyb_icon00001633_a.1.g00001.1, FANhyb_rscf00000904.1.g00003.1, FANhyb_rscf00002293.1.g00001.1, FANhyb_rscf00006896.1.g00001.1, FANhyb_rscf00000329.1.g00020.1, FANhyb_icon00003796_a.1.g00001.1, FANhyb_icon00014045_a.1.g00001.1, FANhyb_icon00007836_a.1.g00001.1, FANhyb_rscf00000058.1.g00017.1, FANhyb_icon19285499_o.1.g00001.1,
FANhyb_rscf00000595.1.g00004.1, FANhyb_icon00031060_a.1.g00001.1, FANhyb_icon16473543_o.1.g00001.1, FANhyb_icon00017110_a.1.g00001.1, FANhyb_rscf00000193.1.g00007.1, FANhyb_icon00011079_a.1.g00001.1, FANhyb_icon00020861_a.1.g00001.1, FANhyb_rscf00000147.1.g00002.1, FANhyb_rscf00000677.1.g00003.1, FANhyb_iscf00071570_o.1.g00001.1, FANhyb_icon00013368_a.1.g00001.1, FANhyb_icon00010342_a.1.g00001.1, FANhyb_rscf00000517.1.g00001.1, FANhyb_icon16663269_r.1.g00001.1, FANhyb_rscf00002599.1.g00002.1, FANhyb_icon00029324_a.1.g00001.1, FANhyb_icon19635085_s.1.g00001.1, FANhyb_icon00015447_a.1.g00001.1, FANhyb_icon15052689_s.1.g00001.1, FANhyb_icon19752781_s.1.g00001.1, FANhyb_rscf00000240.1.g00006.1, FANhyb_icon00041043_a.1.g00001.1, FANhyb_icon00013154_a.1.g00001.1, FANhyb_icon00045386_a.1.g00001.1, FANhyb_rscf00000467.1.g00001.1,
FANhyb_icon20675638_s.1.g00001.1, FANhyb_icon00015978_a.1.g00001.1, FANhyb_icon00012486_a.1.g00001.1, FANhyb_icon00036034_a.1.g00001.1, FANhyb_icon19185231_o.1.g00001.1, FANhyb_icon16270457_s.1.g00001.1, FANhyb_icon18995685_o.1.g00001.1, FANhyb_icon20665058_s.1.g00001.1, FANhyb_rscf00000021.1.g00016.1, FANhyb_rscf00000541.1.g00007.1, FANhyb_rscf00001365.1.g00003.1, FANhyb_rscf00000004.1.g00023.1, FANhyb_icon00010754_a.1.g00001.1, FANhyb_icon00001194_a.1.g00001.1, FANhyb_icon14172319_r.1.g00001.1, FANhyb_rscf00000022.1.g00010.1, FANhyb_icon00000057_a.1.g00001.1, FANhyb_icon00011616_a.1.g00001.1, FANhyb_rscf00000310.1.g00006.1, FANhyb_icon00053341_a.1.g00001.1, FANhyb_rscf00001940.1.g00002.1, FANhyb_rscf00002899.1.g00002.1, FANhyb_icon20407369_s.1.g00001.1, FANhyb_rscf00001065.1.g00008.1, FANhyb_icon00000857_a.1.g00001.1,
FANhyb_icon00043788_a.1.g00001.1, FANhyb_rscf00000244.1.g00001.1, FANhyb_icon00065765_a.1.g00001.1, FANhyb_rscf00000117.1.g00012.1, FANhyb_icon18769449_s.1.g00001.1, FANhyb_icon00052087_a.1.g00001.1, FANhyb_icon18735561_o.1.g00001.1, FANhyb_icon16575469_r.1.g00001.1, FANhyb_icon18474429_s.1.g00001.1, FANhyb_icon00035875_a.1.g00001.1, FANhyb_rscf00000909.1.g00006.1, FANhyb_rscf00000267.1.g00007.1, FANhyb_icon00007122_a.1.g00001.1, FANhyb_rscf00000279.1.g00007.1, FANhyb_icon00003322_a.1.g00001.1, FANhyb_iscf00232445_3_s.1.g00001.1, FANhyb_icon00013820_a.1.g00001.1, FANhyb_rscf00003372.1.g00001.1, FANhyb_icon00032729_a.1.g00001.1, FANhyb_rscf00000242.1.g00003.1, FANhyb_icon00045029_a.1.g00001.1, FANhyb_icon20294425_s.1.g00002.1, FANhyb_icon16886158_s.1.g00001.1, FANhyb_icon16546843_s.1.g00001.1, FANhyb_icon18290295_o.1.g00001.1,
FANhyb_icon19037355_s.1.g00001.1, FANhyb_icon00003010_a.1.g00001.1, FANhyb_rscf00006970.1.g00001.1, FANhyb_rscf00000599.1.g00009.1, FANhyb_icon19813091_s.1.g00001.1, FANhyb_icon19750895_s.1.g00001.1, FANhyb_icon00001506_a.1.g00001.1, FANhyb_icon20193367_s.1.g00001.1, FANhyb_icon18659031_o.1.g00001.1, FANhyb_rscf00000764.1.g00005.1, FANhyb_icon13533421_s.1.g00001.1, FANhyb_rscf00000322.1.g00007.1, FANhyb_icon00006066_a.1.g00001.1, FANhyb_icon00056857_a.1.g00001.1, FANhyb_icon00053909_a.1.g00001.1, FANhyb_rscf00000019.1.g00024.1, FANhyb_rscf00000431.1.g00006.1, FANhyb_rscf00000636.1.g00006.1, FANhyb_icon00001811_a.1.g00001.1, FANhyb_iscf00334969_s.1.g00001.1, FANhyb_icon18962211_s.1.g00001.1, FANhyb_icon18084039_s.1.g00001.1, FANhyb_icon00005162_a.1.g00001.1, FANhyb_icon00045389_a.1.g00001.1, FANhyb_rscf00002024.1.g00002.1,
FANhyb_icon00008268_a.1.g00001.1, FANhyb_icon00020203_a.1.g00001.1, FANhyb_icon18993395_o.1.g00001.1, FANhyb_icon00054478_a.1.g00001.1, FANhyb_rscf00000297.1.g00010.1, FANhyb_rscf00005475.1.g00001.1, FANhyb_iscf00093598_o.1.g00001.1, FANhyb_icon00017696_a.1.g00001.1, FANhyb_rscf00000937.1.g00002.1, FANhyb_icon00016489_a.1.g00001.1, FANhyb_icon17730463_o.1.g00001.1, FANhyb_icon17422698_s.1.g00001.1, FANhyb_rscf00000415.1.g00009.1, FANhyb_iscf00060740_s.1.g00001.1, FANhyb_icon16277591_s.1.g00001.1, FANhyb_rscf00005857.1.g00001.1, FANhyb_icon00048772_a.1.g00001.1, FANhyb_icon00008015_a.1.g00001.1, FANhyb_icon19044015_s.1.g00001.1, FANhyb_rscf00000530.1.g00005.1, FANhyb_icon16130859_s.1.g00001.1, FANhyb_icon00013818_a.1.g00001.1, FANhyb_rscf00002860.1.g00001.1, FANhyb_icon00023316_a.1.g00001.1, FANhyb_rscf00000184.1.g00009.1,
FANhyb_rscf00000188.1.g00007.1, FANhyb_rscf00000446.1.g00009.1, FANhyb_icon00025876_a.1.g00001.1, FANhyb_rscf00000238.1.g00005.1, FANhyb_rscf00002200.1.g00001.1, FANhyb_icon14591361_s.1.g00001.1, FANhyb_icon20024023_s.1.g00001.1, FANhyb_icon00044761_a.1.g00001.1, FANhyb_rscf00000036.1.g00020.1, FANhyb_icon19466103_s.1.g00001.1, FANhyb_rscf00002295.1.g00001.1, FANhyb_icon19708343_s.1.g00001.1, FANhyb_rscf00000358.1.g00005.1, FANhyb_rscf00001933.1.g00002.1, FANhyb_rscf00000657.1.g00003.1, FANhyb_icon00063424_a.1.g00001.1, FANhyb_icon18197813_s.1.g00001.1, FANhyb_icon00020394_a.1.g00001.1, FANhyb_icon20604096_s.1.g00001.1, FANhyb_iscf00153604_r.1.g00001.1, FANhyb_icon16548725_s.1.g00001.1, FANhyb_rscf00000559.1.g00004.1, FANhyb_rscf00000080.1.g00010.1, FANhyb_icon00013319_a.1.g00001.1, FANhyb_icon18313145_s.1.g00001.1,
FANhyb_icon00022197_a.1.g00001.1, FANhyb_rscf00000061.1.g00005.1, FANhyb_rscf00000215.1.g00019.1, FANhyb_icon00025533_a.1.g00001.1, FANhyb_icon16376159_s.1.g00001.1, FANhyb_icon15797180_o.1.g00001.1, FANhyb_icon20257153_s.1.g00001.1, FANhyb_rscf00000202.1.g00011.1, FANhyb_rscf00000425.1.g00006.1, FANhyb_icon00026674_a.1.g00001.1, FANhyb_icon18701317_s.1.g00001.1, FANhyb_icon00055649_a.1.g00001.1, FANhyb_icon00039030_a.1.g00001.1, FANhyb_icon19104149_o.1.g00001.1, FANhyb_icon19869073_s.1.g00001.1, FANhyb_icon19886777_s.1.g00001.1, FANhyb_icon00027552_a.1.g00001.1, FANhyb_icon15812544_o.1.g00001.1, FANhyb_rscf00003357.1.g00001.1, FANhyb_rscf00000666.1.g00004.1, FANhyb_rscf00000338.1.g00007.1, FANhyb_rscf00000151.1.g00016.1, FANhyb_rscf00000843.1.g00004.1, FANhyb_icon20364599_s.1.g00001.1, FANhyb_icon15278349_o.1.g00001.1,
FANhyb_icon17545313_o.1.g00001.1, FANhyb_icon00040349_a.1.g00001.1, FANhyb_icon00024855_a.1.g00001.1, FANhyb_icon15498764_r.1.g00001.1, FANhyb_icon00016142_a.1.g00001.1, FANhyb_icon13652947_r.1.g00001.1, FANhyb_icon00000155_a.1.g00001.1, FANhyb_icon00027858_a.1.g00001.1, FANhyb_icon14696335_s.1.g00001.1, FANhyb_icon00040178_a.1.g00001.1, FANhyb_rscf00000171.1.g00005.1, FANhyb_rscf00000405.1.g00001.1, FANhyb_icon14164831_o.1.g00001.1, FANhyb_icon20085933_s.1.g00001.1, FANhyb_icon00005130_a.1.g00001.1, FANhyb_rscf00000252.1.g00008.1, FANhyb_icon00012577_a.1.g00001.1, FANhyb_icon14760051_r.1.g00001.1, FANhyb_rscf00002093.1.g00002.1, FANhyb_rscf00000782.1.g00005.1, FANhyb_icon00001122_a.1.g00001.1, FANhyb_rscf00000555.1.g00002.1, FANhyb_icon00013153_a.1.g00001.1, FANhyb_icon00029114_a.1.g00001.1, FANhyb_icon00007132_a.1.g00001.1,
FANhyb_icon18681953_r.1.g00001.1, FANhyb_rscf00001676.1.g00001.1, FANhyb_icon13452523_s.1.g00001.1, FANhyb_rscf00000359.1.g00001.1, FANhyb_icon20322779_s.1.g00001.1, FANhyb_rscf00004251.1.g00001.1, FANhyb_rscf00000070.1.g00019.1, FANhyb_rscf00000025.1.g00001.1, FANhyb_icon20121253_s.1.g00001.1, FANhyb_rscf00001082.1.g00001.1, FANhyb_icon00000740_a.1.g00002.1, FANhyb_icon00001141_a.1.g00001.1, FANhyb_rscf00005567.1.g00001.1, FANhyb_icon00044114_a.1.g00001.1, FANhyb_icon00059461_a.1.g00001.1, FANhyb_rscf00000011.1.g00008.1, FANhyb_rscf00004771.1.g00001.1, FANhyb_icon00046565_a.1.g00001.1, FANhyb_rscf00000175.1.g00008.1, FANhyb_icon00019632_a.1.g00001.1, FANhyb_rscf00000007.1.g00035.1, FANhyb_icon00000901_a.1.g00001.1, FANhyb_icon00028264_a.1.g00001.1, FANhyb_icon00011452_a.1.g00001.1, FANhyb_rscf00002974.1.g00001.1,
FANhyb_icon00050107_a.1.g00002.1, FANhyb_icon19792711_s.1.g00001.1, FANhyb_rscf00001587.1.g00003.1, FANhyb_icon00017573_a.1.g00001.1, FANhyb_icon00034860_a.1.g00001.1, FANhyb_rscf00000557.1.g00006.1, FANhyb_icon19236083_r.1.g00001.1, FANhyb_rscf00000448.1.g00002.1, FANhyb_icon16533355_o.1.g00001.1, FANhyb_icon00005221_a.1.g00001.1, FANhyb_icon00007594_a.1.g00001.1, FANhyb_rscf00000014.1.g00027.1, FANhyb_icon00002088_a.1.g00001.1, FANhyb_rscf00000052.1.g00026.1, FANhyb_icon00040941_a.1.g00001.1, FANhyb_rscf00002747.1.g00002.1, FANhyb_icon00042080_a.1.g00001.1, FANhyb_rscf00003460.1.g00001.1, FANhyb_icon18256847_o.1.g00001.1, FANhyb_rscf00000686.1.g00004.1, FANhyb_icon00052274_a.1.g00001.1, FANhyb_icon00031049_a.1.g00001.1, FANhyb_icon14203573_s.1.g00001.1, FANhyb_rscf00000891.1.g00003.1, FANhyb_icon00009310_a.1.g00001.1,
FANhyb_icon00016110_a.1.g00001.1, FANhyb_rscf00000015.1.g00005.1, FANhyb_icon00006060_a.1.g00001.1, FANhyb_rscf00001238.1.g00003.1, FANhyb_rscf00003812.1.g00001.1, FANhyb_icon00018896_a.1.g00001.1, FANhyb_rscf00000893.1.g00002.1, FANhyb_rscf00000306.1.g00002.1, FANhyb_icon19173883_s.1.g00001.1, FANhyb_icon00056291_a.1.g00001.1, FANhyb_icon00048459_a.1.g00001.1, FANhyb_rscf00000084.1.g00015.1, FANhyb_rscf00005163.1.g00001.1, FANhyb_icon00030355_a.1.g00001.1, FANhyb_icon00019395_a.1.g00001.1, FANhyb_icon16818153_s.1.g00001.1, FANhyb_icon00009784_a.1.g00001.1, FANhyb_icon00022632_a.1.g00001.1, FANhyb_icon20491681_s.1.g00001.1, FANhyb_icon00004106_a.1.g00001.1, FANhyb_rscf00003568.1.g00001.1, FANhyb_icon00042790_a.1.g00001.1, FANhyb_icon18956613_s.1.g00001.1, FANhyb_rscf00000264.1.g00007.1, FANhyb_rscf00000490.1.g00008.1,
FANhyb_rscf00000378.1.g00009.1, FANhyb_icon00007310_a.1.g00001.1, FANhyb_icon19236909_r.1.g00001.1, FANhyb_rscf00001337.1.g00004.1, FANhyb_rscf00007073.1.g00001.1, FANhyb_icon20282639_s.1.g00001.1, FANhyb_rscf00004224.1.g00001.1, FANhyb_icon00000489_a.1.g00001.1, FANhyb_icon17304710_r.1.g00001.1, FANhyb_icon19625041_s.1.g00001.1, FANhyb_icon15376073_s.1.g00001.1, FANhyb_rscf00002707.1.g00001.1, FANhyb_icon00039251_a.1.g00001.1, FANhyb_icon00002186_a.1.g00001.1, FANhyb_icon00024974_a.1.g00001.1, FANhyb_icon00003370_a.1.g00001.1, FANhyb_icon19038045_r.1.g00001.1, FANhyb_rscf00000081.1.g00010.1, FANhyb_rscf00000219.1.g00015.1, FANhyb_rscf00000533.1.g00004.1, FANhyb_rscf00001333.1.g00002.1, FANhyb_rscf00000053.1.g00004.1, FANhyb_rscf00000368.1.g00003.1, FANhyb_rscf00000285.1.g00008.1, FANhyb_rscf00000201.1.g00013.1,
FANhyb_rscf00000414.1.g00004.1, FANhyb_iscf00061202_s.1.g00001.1, FANhyb_rscf00000866.1.g00001.1, FANhyb_icon17792135_s.1.g00001.1, FANhyb_icon18615717_o.1.g00002.1, FANhyb_rscf00000038.1.g00001.1, FANhyb_rscf00000157.1.g00009.1, FANhyb_rscf00001154.1.g00001.1, FANhyb_rscf00000054.1.g00022.1, FANhyb_icon00023367_a.1.g00001.1, FANhyb_icon19954977_s.1.g00001.1, FANhyb_icon00032601_a.1.g00001.1, FANhyb_icon15948856_r.1.g00001.1, FANhyb_rscf00006114.1.g00001.1, FANhyb_icon00012180_a.1.g00001.1, FANhyb_rscf00001600.1.g00002.1, FANhyb_icon00021497_a.1.g00001.1, FANhyb_rscf00000758.1.g00004.1, FANhyb_icon16283333_o.1.g00001.1, FANhyb_icon00000732_a.1.g00001.1, FANhyb_icon00004003_a.1.g00001.1, FANhyb_icon17248680_r.1.g00001.1, FANhyb_rscf00000687.1.g00009.1, FANhyb_icon00014518_a.1.g00001.1, FANhyb_rscf00000151.1.g00002.1,
FANhyb_rscf00000149.1.g00010.1, FANhyb_icon16326099_r.1.g00001.1, FANhyb_rscf00000413.1.g00007.1, FANhyb_icon00008959_a.1.g00001.1, FANhyb_rscf00000195.1.g00013.1, FANhyb_icon18646427_s.1.g00001.1, FANhyb_icon00032901_a.1.g00001.1, FANhyb_rscf00000004.1.g00001.1, FANhyb_icon00005555_a.1.g00001.1, FANhyb_icon00025576_a.1.g00001.1, FANhyb_rscf00001369.1.g00004.1, FANhyb_rscf00000996.1.g00003.1, FANhyb_rscf00000060.1.g00022.1, FANhyb_rscf00005993.1.g00001.1, FANhyb_rscf00004848.1.g00001.1, FANhyb_rscf00002845.1.g00001.1, FANhyb_icon19330187_o.1.g00001.1, FANhyb_icon00040081_a.1.g00001.1, FANhyb_icon00012629_a.1.g00001.1, FANhyb_icon00029947_a.1.g00001.1, FANhyb_icon18379527_o.1.g00001.1, FANhyb_rscf00007098.1.g00001.1, FANhyb_icon00030326_a.1.g00001.1, FANhyb_rscf00000775.1.g00006.1, FANhyb_icon19205715_s.1.g00001.1,
FANhyb_icon15913134_s.1.g00001.1, FANhyb_rscf00001088.1.g00002.1, FANhyb_icon00000350_a.1.g00001.1, FANhyb_icon00036383_a.1.g00001.1, FANhyb_rscf00001415.1.g00001.1, FANhyb_rscf00000020.1.g00012.1, FANhyb_rscf00000774.1.g00006.1, FANhyb_icon00010011_a.1.g00001.1, FANhyb_icon00020004_a.1.g00001.1, FANhyb_icon18059783_o.1.g00001.1, FANhyb_iscf00002102_o.1.g00001.1, FANhyb_icon00035230_a.1.g00001.1, FANhyb_rscf00000777.1.g00005.1, FANhyb_icon00010857_a.1.g00001.1, FANhyb_rscf00000143.1.g00003.1, FANhyb_rscf00002246.1.g00001.1, FANhyb_icon18377693_s.1.g00001.1, FANhyb_rscf00007306.1.g00001.1, FANhyb_icon15790744_s.1.g00001.1, FANhyb_icon00007679_a.1.g00001.1, FANhyb_rscf00006615.1.g00001.1, FANhyb_icon17390402_r.1.g00001.1, FANhyb_icon00036906_a.1.g00001.1, FANhyb_icon00017188_a.1.g00001.1, FANhyb_icon16731865_o.1.g00001.1,
FANhyb_icon00003562_a.1.g00001.1, FANhyb_rscf00000306.1.g00001.1, FANhyb_icon00041697_a.1.g00001.1, FANhyb_icon00036905_a.1.g00001.1, FANhyb_rscf00000405.1.g00008.1, FANhyb_icon00026575_a.1.g00001.1, FANhyb_icon15385905_s.1.g00001.1, FANhyb_icon15936502_s.1.g00001.1, FANhyb_icon00003513_a.1.g00001.1, FANhyb_icon15882774_o.1.g00001.1, FANhyb_icon00017099_a.1.g00001.1, FANhyb_rscf00000158.1.g00005.1, FANhyb_rscf00000814.1.g00007.1, FANhyb_rscf00000923.1.g00003.1, FANhyb_icon00001725_a.1.g00001.1, FANhyb_icon16675425_o.1.g00001.1, FANhyb_icon00035201_a.1.g00001.1, FANhyb_icon19238309_o.1.g00001.1, FANhyb_icon17670117_s.1.g00002.1, FANhyb_icon17408080_s.1.g00001.1, FANhyb_icon00026300_a.1.g00001.1, FANhyb_icon19321259_s.1.g00001.1, FANhyb_rscf00000267.1.g00006.1, FANhyb_rscf00000626.1.g00005.1, FANhyb_icon00004457_a.1.g00001.1,
FANhyb_rscf00000482.1.g00008.1, FANhyb_rscf00000094.1.g00014.1, FANhyb_rscf00007573.1.g00001.1, FANhyb_rscf00000079.1.g00006.1, FANhyb_icon00033254_a.1.g00001.1, FANhyb_icon00027912_a.1.g00001.1, FANhyb_icon15910290_r.1.g00001.1, FANhyb_icon00009760_a.1.g00001.1, FANhyb_rscf00005026.1.g00001.1, FANhyb_icon15997355_o.1.g00001.1, FANhyb_icon19986405_s.1.g00001.1, FANhyb_icon16389069_o.1.g00001.1, FANhyb_rscf00000432.1.g00007.1, FANhyb_rscf00001174.1.g00005.1, FANhyb_icon19792895_s.1.g00001.1, FANhyb_icon00000561_a.1.g00001.1, FANhyb_rscf00000230.1.g00011.1, FANhyb_rscf00000292.1.g00004.1, FANhyb_rscf00000936.1.g00007.1, FANhyb_icon18980991_s.1.g00001.1, FANhyb_rscf00004004.1.g00002.1, FANhyb_icon00026252_a.1.g00001.1, FANhyb_rscf00000376.1.g00005.1, FANhyb_icon19505319_s.1.g00001.1, FANhyb_icon00008966_a.1.g00001.1,
FANhyb_rscf00000822.1.g00001.1, FANhyb_icon19464285_s.1.g00001.1, FANhyb_icon17061908_s.1.g00001.1, FANhyb_rscf00000578.1.g00005.1, FANhyb_rscf00006007.1.g00001.1, FANhyb_icon00020477_a.1.g00001.1, FANhyb_rscf00006373.1.g00001.1, FANhyb_icon00049864_a.1.g00001.1, FANhyb_icon17268884_s.1.g00001.1, FANhyb_rscf00000261.1.g00004.1, FANhyb_icon00035892_a.1.g00001.1, FANhyb_iscf00092043_1_s.1.g00001.1, FANhyb_icon00039740_a.1.g00001.1, FANhyb_icon19314061_o.1.g00001.1, FANhyb_icon00001941_a.1.g00001.1, FANhyb_icon00007410_a.1.g00001.1, FANhyb_icon00014685_a.1.g00001.1, FANhyb_rscf00000004.1.g00021.1, FANhyb_iscf00111637_s.1.g00001.1, FANhyb_icon00003499_a.1.g00001.1, FANhyb_icon19059533_s.1.g00001.1, FANhyb_rscf00003401.1.g00001.1, FANhyb_icon00004252_a.1.g00001.1, FANhyb_icon00014880_a.1.g00001.1, FANhyb_icon18683559_s.1.g00001.1,
FANhyb_icon20132849_s.1.g00001.1, FANhyb_rscf00000606.1.g00003.1, FANhyb_icon00000419_a.1.g00001.1, FANhyb_rscf00000449.1.g00010.1, FANhyb_rscf00000214.1.g00004.1, FANhyb_rscf00000054.1.g00009.1, FANhyb_icon00035326_a.1.g00001.1, FANhyb_rscf00003659.1.g00001.1, FANhyb_rscf00000314.1.g00007.1, FANhyb_iscf00348634_s.1.g00001.1, FANhyb_rscf00000022.1.g00011.1, FANhyb_icon00000184_a.1.g00001.1, FANhyb_icon18132421_s.1.g00001.1, FANhyb_rscf00000319.1.g00002.1, FANhyb_icon00006006_a.1.g00001.1, FANhyb_icon00039498_a.1.g00001.1, FANhyb_icon16924052_s.1.g00001.1, FANhyb_rscf00002280.1.g00001.1, FANhyb_icon13621079_r.1.g00001.1, FANhyb_icon00024802_a.1.g00001.1, FANhyb_icon18443871_s.1.g00001.1, FANhyb_rscf00000055.1.g00015.1, FANhyb_icon00045106_a.1.g00001.1, FANhyb_icon00012542_a.1.g00001.1, FANhyb_rscf00000329.1.g00021.1,
FANhyb_icon15879778_o.1.g00001.1, FANhyb_rscf00000424.1.g00006.1, FANhyb_icon00000349_a.1.g00001.1, FANhyb_rscf00003662.1.g00001.1, FANhyb_icon00011989_a.1.g00001.1, FANhyb_icon19691949_s.1.g00001.1, FANhyb_rscf00005085.1.g00001.1, FANhyb_icon00006948_a.1.g00001.1, FANhyb_rscf00001173.1.g00004.1, FANhyb_icon00008999_a.1.g00001.1, FANhyb_icon00048886_a.1.g00001.1, FANhyb_icon18123617_s.1.g00001.1, FANhyb_icon00059039_a.1.g00001.1, FANhyb_icon00012047_a.1.g00001.1, FANhyb_icon19987423_s.1.g00001.1, FANhyb_rscf00003295.1.g00001.1, FANhyb_rscf00000750.1.g00004.1, FANhyb_rscf00001472.1.g00004.1, FANhyb_icon19233179_r.1.g00001.1, FANhyb_rscf00007208.1.g00001.1, FANhyb_icon00054542_a.1.g00001.1, FANhyb_rscf00000758.1.g00005.1, FANhyb_icon00000260_a.1.g00001.1, FANhyb_rscf00000112.1.g00018.1, FANhyb_icon00043365_a.1.g00001.1,
FANhyb_icon00044552_a.1.g00001.1, FANhyb_rscf00000248.1.g00006.1, FANhyb_icon00033373_a.1.g00001.1, FANhyb_rscf00002123.1.g00002.1, FANhyb_rscf00000284.1.g00008.1, FANhyb_rscf00006351.1.g00001.1, FANhyb_rscf00001337.1.g00006.1, FANhyb_icon18890579_o.1.g00001.1, FANhyb_icon00045875_a.1.g00001.1, FANhyb_icon00028483_a.1.g00001.1, FANhyb_icon00021217_a.1.g00001.1, FANhyb_icon00023580_a.1.g00001.1, FANhyb_icon19230559_o.1.g00001.1, FANhyb_icon00060251_a.1.g00001.1, FANhyb_rscf00000065.1.g00012.1, FANhyb_icon17266842_s.1.g00001.1, FANhyb_icon00019940_a.1.g00001.1, FANhyb_icon00034401_a.1.g00001.1, FANhyb_icon00031935_a.1.g00001.1, FANhyb_icon00035440_a.1.g00001.1, FANhyb_icon00065555_a.1.g00002.1, FANhyb_iscf00231411_1_r.1.g00001.1, FANhyb_icon00010973_a.1.g00001.1, FANhyb_icon19027257_s.1.g00001.1, FANhyb_rscf00000175.1.g00005.1,
FANhyb_icon17867807_o.1.g00001.1, FANhyb_rscf00000536.1.g00003.1, FANhyb_rscf00001620.1.g00004.1, FANhyb_icon17528779_o.1.g00001.1, FANhyb_icon00006945_a.1.g00001.1, FANhyb_rscf00000446.1.g00004.1, FANhyb_rscf00001173.1.g00005.1, FANhyb_icon00059834_a.1.g00001.1, FANhyb_icon14547995_s.1.g00001.1, FANhyb_icon17723009_o.1.g00001.1, FANhyb_rscf00001491.1.g00002.1, FANhyb_rscf00000113.1.g00007.1, FANhyb_icon14746187_s.1.g00001.1, FANhyb_rscf00000613.1.g00005.1, FANhyb_icon17676479_s.1.g00001.1, FANhyb_icon00063435_a.1.g00001.1, FANhyb_rscf00000080.1.g00011.1, FANhyb_rscf00000670.1.g00004.1, FANhyb_icon00013202_a.1.g00001.1, FANhyb_rscf00002279.1.g00002.1, FANhyb_icon00058822_a.1.g00001.1, FANhyb_icon17720111_o.1.g00001.1, FANhyb_icon00054513_a.1.g00001.1, FANhyb_rscf00006368.1.g00001.1, FANhyb_icon00017675_a.1.g00002.1,
FANhyb_rscf00007205.1.g00001.1, FANhyb_rscf00001883.1.g00001.1, FANhyb_icon17960841_s.1.g00001.1, FANhyb_rscf00005208.1.g00001.1, FANhyb_rscf00000081.1.g00009.1, FANhyb_icon00020325_a.1.g00001.1, FANhyb_icon00031868_a.1.g00001.1, FANhyb_icon00014006_a.1.g00001.1, FANhyb_rscf00000118.1.g00002.1, FANhyb_icon00001222_a.1.g00001.1, FANhyb_icon18951161_s.1.g00001.1, FANhyb_rscf00004229.1.g00001.1, FANhyb_icon19873559_s.1.g00001.1, FANhyb_icon15309725_s.1.g00001.1, FANhyb_icon00003420_a.1.g00001.1, FANhyb_rscf00001127.1.g00004.1, FANhyb_icon00004434_a.1.g00001.1, FANhyb_icon00060335_a.1.g00001.1, FANhyb_icon17864239_o.1.g00001.1, FANhyb_rscf00000228.1.g00004.1, FANhyb_rscf00000505.1.g00004.1, FANhyb_icon00010411_a.1.g00001.1, FANhyb_icon00028264_a.1.g00002.1, FANhyb_icon18262821_s.1.g00001.1, FANhyb_icon15405623_r.1.g00001.1,
FANhyb_icon00014026_a.1.g00001.1, FANhyb_icon00016709_a.1.g00001.1, FANhyb_rscf00000409.1.g00003.1, FANhyb_icon20366531_s.1.g00001.1, FANhyb_icon00002494_a.1.g00002.1, FANhyb_rscf00004703.1.g00001.1, FANhyb_icon00000042_a.1.g00002.1, FANhyb_rscf00001111.1.g00002.1, FANhyb_icon13824185_s.1.g00001.1, FANhyb_rscf00002271.1.g00002.1, FANhyb_icon20150611_s.1.g00001.1, FANhyb_icon00043615_a.1.g00001.1, FANhyb_icon18180187_r.1.g00001.1, FANhyb_rscf00000415.1.g00007.1, FANhyb_icon19651671_s.1.g00001.1, FANhyb_icon17766475_o.1.g00001.1, FANhyb_icon18872657_o.1.g00001.1, FANhyb_icon14067163_s.1.g00001.1, FANhyb_icon00050028_a.1.g00001.1, FANhyb_rscf00000014.1.g00010.1, FANhyb_rscf00000724.1.g00005.1, FANhyb_icon00003594_a.1.g00001.1, FANhyb_icon00014954_a.1.g00001.1, FANhyb_rscf00001438.1.g00001.1, FANhyb_icon18692261_s.1.g00001.1,
FANhyb_icon00012203_a.1.g00001.1, FANhyb_icon18770725_o.1.g00001.1, FANhyb_icon00046779_a.1.g00001.1, FANhyb_icon00007147_a.1.g00001.1, FANhyb_icon16494499_o.1.g00001.1, FANhyb_icon17854355_s.1.g00001.1, FANhyb_rscf00001053.1.g00005.1, FANhyb_rscf00005094.1.g00001.1, FANhyb_icon00004260_a.1.g00001.1, FANhyb_icon18308105_o.1.g00001.1, FANhyb_rscf00000864.1.g00006.1, FANhyb_icon14629641_s.1.g00001.1, FANhyb_icon00034277_a.1.g00001.1, FANhyb_icon00014088_a.1.g00001.1, FANhyb_rscf00000329.1.g00018.1, FANhyb_rscf00000163.1.g00019.1, FANhyb_icon19268743_o.1.g00001.1, FANhyb_icon00047099_a.1.g00001.1, FANhyb_icon00032084_a.1.g00001.1, FANhyb_icon17733817_s.1.g00001.1, FANhyb_rscf00002712.1.g00003.1, FANhyb_rscf00001077.1.g00004.1, FANhyb_icon17888385_o.1.g00001.1, FANhyb_iscf00111815_s.1.g00001.1, FANhyb_rscf00003889.1.g00001.1,
FANhyb_icon00025097_a.1.g00001.1, FANhyb_icon18877537_s.1.g00001.1, FANhyb_rscf00001135.1.g00001.1, FANhyb_icon00061124_a.1.g00001.1, FANhyb_icon20220559_s.1.g00001.1, FANhyb_icon16641359_o.1.g00001.1, FANhyb_icon00027785_a.1.g00001.1, FANhyb_icon00018805_a.1.g00001.1, FANhyb_icon00017172_a.1.g00001.1, FANhyb_rscf00000666.1.g00003.1, FANhyb_rscf00007573.1.g00002.1, FANhyb_icon19362475_s.1.g00001.1, FANhyb_iscf00020152_r.1.g00001.1, FANhyb_icon18066519_o.1.g00001.1, FANhyb_icon15070359_s.1.g00001.1, FANhyb_icon00010785_a.1.g00001.1, FANhyb_icon00054487_a.1.g00001.1, FANhyb_rscf00000017.1.g00013.1, FANhyb_icon00013356_a.1.g00001.1, FANhyb_icon18058697_s.1.g00001.1, FANhyb_icon19089327_o.1.g00001.1, FANhyb_icon00013471_a.1.g00001.1, FANhyb_icon00006493_a.1.g00001.1, FANhyb_icon00015413_a.1.g00001.1, FANhyb_rscf00000196.1.g00014.1,
FANhyb_rscf00006115.1.g00002.1, FANhyb_icon00017060_a.1.g00001.1, FANhyb_rscf00000068.1.g00008.1, FANhyb_icon00049934_a.1.g00001.1, FANhyb_rscf00000323.1.g00015.1, FANhyb_icon17494758_o.1.g00001.1, FANhyb_rscf00000137.1.g00008.1, FANhyb_icon00004429_a.1.g00001.1, FANhyb_icon20059295_s.1.g00001.1, FANhyb_icon19562593_s.1.g00001.1, FANhyb_icon17217522_o.1.g00001.1, FANhyb_rscf00000655.1.g00006.1, FANhyb_iscf00279896_1_o.1.g00001.1, FANhyb_icon15469595_s.1.g00001.1, FANhyb_rscf00006518.1.g00001.1, FANhyb_icon00056817_a.1.g00001.1
